# Chlorocyclohexane and chlorobenzene degradation - Jatrophihabitans cynanchi
KEGG pathway jcy00361
Organism: Jatrophihabitans cynanchi (Prokaryotes > Bacteria > Actinomycetota > Jatrophihabitans)
Genes are placed on KEGG's reference pathway by orthology. The organism may not use every step.
Only part of this genome's gene assignments is listed here.
Class: Metabolism > Xenobiotics biodegradation and metabolism

Reactions:
  1,3,4,6-Tetrachloro-1,4-cyclohexadiene => 2,4,5-Trichloro-2,5-cyclohexadiene-1-ol. 1,3,4,6-Tetrachloro-1,4-cyclohexadiene + H2O <=> 2,4,5-Trichloro-2,5-cyclohexadiene-1-ol + Hydrochloric acid (R05369, EC 3.8.1.5). Catalysed by haloalkane dehalogenase: M6B22_11710.
  2,4,5-Trichloro-2,5-cyclohexadiene-1-ol => 2,5-Dichloro-2,5-cyclohexadiene-1,4-diol. 2,4,5-Trichloro-2,5-cyclohexadiene-1-ol + H2O <=> 2,5-Dichloro-2,5-cyclohexadiene-1,4-diol + Hydrochloric acid (R05370, EC 3.8.1.5). Catalysed by haloalkane dehalogenase: M6B22_11710.
  2,5-Dichloro-carboxymethylenebut-2-en-4-olide => 2,5-Dichloro-4-oxohex-2-enedioate. 2,5-Dichloro-carboxymethylenebut-2-en-4-olide + H2O <=> 2,5-Dichloro-4-oxohex-2-enedioate (R06835, EC 3.1.1.45). Catalysed by carboxymethylenebutenolidase: M6B22_18020.
  cis-2-Chloro-4-carboxymethylenebut-2-en-1,4-olide => 2-Chloromaleylacetate. cis-2-Chloro-4-carboxymethylenebut-2-en-1,4-olide + H2O <=> 2-Chloromaleylacetate (R05511, EC 3.1.1.45). Catalysed by carboxymethylenebutenolidase: M6B22_18020.
  trans-4-Carboxymethylenebut-2-en-4-olide => 2-Maleylacetate. trans-4-Carboxymethylenebut-2-en-4-olide + H2O <=> 2-Maleylacetate (R06838, EC 3.1.1.45). Catalysed by carboxymethylenebutenolidase: M6B22_18020.
  cis-4-Carboxymethylenebut-2-en-4-olide => 2-Maleylacetate. cis-4-Carboxymethylenebut-2-en-4-olide + H2O <=> 2-Maleylacetate (R03893, EC 3.1.1.45). Catalysed by carboxymethylenebutenolidase: M6B22_18020.
  Protoanemonin => cis-Acetylacrylate. Protoanemonin + H2O <=> cis-Acetylacrylate (R05510, EC 3.1.1.45). Catalysed by carboxymethylenebutenolidase: M6B22_18020.
  beta-1,2,3,4,5,6-Hexachlorocyclohexane => beta-2,3,4,5,6-Pentachlorocyclohexanol. beta-1,2,3,4,5,6-Hexachlorocyclohexane + H2O <=> beta-2,3,4,5,6-Pentachlorocyclohexanol + Hydrochloric acid (R07669, EC 3.8.1.5). Catalysed by haloalkane dehalogenase: M6B22_11710.
  beta-2,3,4,5,6-Pentachlorocyclohexanol => beta-2,3,5,6-Tetrachloro-1,4-cyclohexanediol. beta-2,3,4,5,6-Pentachlorocyclohexanol + H2O <=> beta-2,3,5,6-Tetrachloro-1,4-cyclohexanediol + Hydrochloric acid (R07670, EC 3.8.1.5). Catalysed by haloalkane dehalogenase: M6B22_11710.
  2,3,5-Trichlorodienelactone => 2,3,5-Trichloromaleylacetate. 2,3,5-Trichlorodienelactone + H2O <=> 2,3,5-Trichloromaleylacetate (R09136, EC 3.1.1.45). Catalysed by carboxymethylenebutenolidase: M6B22_18020.
